pyruvate fermentation to ethanol III in Cladosiphon okamuranus
Subsystem of cokagem C.okamuranus carotenoid curated, a genome-scale metabolic model of Cladosiphon okamuranus. It holds 3 reactions and 10 genes.

reaction | equation | compartment | EC | gene rule | PMID
ALCOHOL-DEHYDROG-RXN: alcohol dehydrogenase (NAD) | ethanol + NAD+ <-> H+ + acetaldehyde + NADH | cytosol | - | (g16254.t1) or (g13589.t1) or (g9445.t1) or (g13009.t1) or (g13009.t2) or (g7136.t1) or (g5329.t1) | -
ACETALD-DEHYDROG-RXN: acetaldehyde dehydrogenase (acetylating) | acetaldehyde + coenzyme A + NAD+ <-> acetyl-CoA + NADH + H+ | cytosol | - | (g13009.t1) or (g13009.t2) | -
PYRUFLAVREDUCT-RXN: pyruvate oxidoreductase | 2 an oxidized ferredoxin [iron-sulfur] cluster + pyruvate + coenzyme A <-> acetyl-CoA + H+ + CO2 + 2 a reduced ferredoxin [iron-sulfur] cluster | cytosol | - | (g6722.t1) or (g16637.t1) or (g14829.t1) | -

Genes: g13009.t1, g13009.t2, g16254.t1, g13589.t1, g9445.t1, g7136.t1, g5329.t1, g6722.t1, g16637.t1, g14829.t1